# One carbon pool by folate - Trichothermofontia sichuanensis
KEGG pathway tsz00670
Organism: Trichothermofontia sichuanensis (Prokaryotes > Bacteria > Cyanobacteriota > Trichothermofontia)
Projected from a reference pathway through KEGG orthologs, so not all of it need apply to this organism.
Class: Metabolism > Metabolism of cofactors and vitamins

[C1-unit interconversion, prokaryotes (module M00140, partly present)]
(1) Tetrahydrofolate <=> 5,10-Methylenetetrahydrofolate. 5,10-Methylenetetrahydrofolate + Glycine + H2O <=> Tetrahydrofolate + L-Serine (R00945, EC 2.1.2.1). Catalysed by glycine hydroxymethyltransferase: OOK60_03425.
(2) 5,10-Methylenetetrahydrofolate <=> 5,10-Methenyltetrahydrofolate. 5,10-Methylenetetrahydrofolate + NADP+ <=> 5,10-Methenyltetrahydrofolate + NADPH (R01220, EC 1.5.1.5). Catalysed by methylenetetrahydrofolate dehydrogenase (NADP+) / methenyltetrahydrofolate cyclohydrolase: folD (OOK60_01285).
(3) 5,10-Methenyltetrahydrofolate <=> 10-Formyltetrahydrofolate. 5,10-Methenyltetrahydrofolate + H2O <=> 10-Formyltetrahydrofolate + H+ (R01655, EC 3.5.4.9). Catalysed by methylenetetrahydrofolate dehydrogenase (NADP+) / methenyltetrahydrofolate cyclohydrolase: folD.
(4) 10-Formyltetrahydrofolate <=> Tetrahydrofolate. Reaction R00943. No gene is listed for this step.

[Further reactions]
* 5-Methyltetrahydrofolate <=> Tetrahydrofolate. 5-Methyltetrahydrofolate + L-Homocysteine <=> Tetrahydrofolate + L-Methionine (R00946, EC 2.1.1.13). Catalysed by 5-methyltetrahydrofolate--homocysteine methyltransferase: metH (OOK60_00440).
* Tetrahydrofolate <=> 5,10-Methylenetetrahydrofolate. [Protein]-S8-aminomethyldihydrolipoyllysine + Tetrahydrofolate <=> Dihydrolipoylprotein + 5,10-Methylenetetrahydrofolate + Ammonia (R04125, EC 2.1.2.10). Catalysed by glycine cleavage system T protein (aminomethyltransferase): gcvT (OOK60_00860).
* 5,10-Methylenetetrahydrofolate => 5-Methyltetrahydrofolate. 5-Methyltetrahydrofolate + NAD+ <=> 5,10-Methylenetetrahydrofolate + NADH + H+ (R07168, EC 1.5.1.54). Catalysed by methylenetetrahydrofolate reductase (NADH): OOK60_00135.
* 5,10-Methenyltetrahydrofolate => Folinic acid. Folinic acid <=> 5,10-Methenyltetrahydrofolate + H2O (R02300, EC 2.1.2.10). Catalysed by glycine cleavage system T protein (aminomethyltransferase): gcvT.
* Folinic acid => 5,10-Methenyltetrahydrofolate. ATP + Folinic acid + H+ <=> ADP + Orthophosphate + 5,10-Methenyltetrahydrofolate (R02301, EC 6.3.3.2). Catalysed by 5-formyltetrahydrofolate cyclo-ligase: OOK60_12235.
* 5,10-Methenyltetrahydrofolate => Tetrahydrofolate. 5'-Phosphoribosylglycinamide + 5,10-Methenyltetrahydrofolate + H2O <=> 5'-Phosphoribosyl-N-formylglycinamide + Tetrahydrofolate (R04326, EC 2.1.2.2). Catalysed by phosphoribosylglycinamide formyltransferase 1: purN (OOK60_04180).
* 10-Formyltetrahydrofolate => Tetrahydrofolate. 10-Formyltetrahydrofolate + H2O <=> Formate + Tetrahydrofolate (R00944, EC 3.5.1.10). Catalysed by formyltetrahydrofolate deformylase: purU (OOK60_01855).
* 10-Formyltetrahydrofolate => Tetrahydrofolate. L-Methionyl-tRNA + 10-Formyltetrahydrofolate <=> Tetrahydrofolate + N-Formylmethionyl-tRNA (R03940, EC 2.1.2.9). Catalysed by methionyl-tRNA formyltransferase: fmt (OOK60_00195).
* 10-Formyltetrahydrofolate <=> Tetrahydrofolate. 10-Formyltetrahydrofolate + 5'-Phosphoribosylglycinamide <=> Tetrahydrofolate + 5'-Phosphoribosyl-N-formylglycinamide (R04325, EC 2.1.2.2). Catalysed by phosphoribosylglycinamide formyltransferase 1: purN.
* 10-Formyltetrahydrofolate <=> Tetrahydrofolate. 10-Formyltetrahydrofolate + 1-(5'-Phosphoribosyl)-5-amino-4-imidazolecarboxamide <=> Tetrahydrofolate + 1-(5'-Phosphoribosyl)-5-formamido-4-imidazolecarboxamide (R04560, EC 2.1.2.3). Catalysed by phosphoribosylaminoimidazolecarboxamide formyltransferase / IMP cyclohydrolase: purH (OOK60_07970).

[Modules complete in this genome]
* Glycine cleavage system (M00621)
